Pathway: Glycine, serine and threonine metabolism - Denitrificimonas caeni
KEGG pathway dce00260
Organism: Denitrificimonas caeni (Prokaryotes > Bacteria > other Gammaproteobacteria > Denitrificimonas)
Derived from the reference map by orthology, which does not show that the pathway is active here.
Class: Metabolism > Amino acid metabolism

Serine is derived from 3-phospho-D-glycerate, an intermediate of glycolysis, and glycine is derived from serine. Threonine is an essential amino acid, which animals cannot synthesize. In bacteria and plants, threonine is derived from aspartate.

## Threonine biosynthesis, aspartate => homoserine => threonine (module M00018, complete in this genome)
1) L-Aspartate => 4-Phospho-L-aspartate. ATP + L-Aspartate <=> ADP + 4-Phospho-L-aspartate (R00480, EC 2.7.2.4). Catalysed by aspartate kinase: O6P33_10555, O6P33_02405.
2) 4-Phospho-L-aspartate => L-Aspartate 4-semialdehyde. L-Aspartate 4-semialdehyde + Orthophosphate + NADP+ <=> 4-Phospho-L-aspartate + NADPH + H+ (R02291, EC 1.2.1.11). Catalysed by aspartate-semialdehyde dehydrogenase: asd (O6P33_09100).
3) L-Aspartate 4-semialdehyde <=> L-Homoserine. L-Homoserine + NAD+ <=> L-Aspartate 4-semialdehyde + NADH + H+ (R01773, EC 1.1.1.3). Catalysed by homoserine dehydrogenase: O6P33_04680. Alternatively: L-Homoserine + NADP+ <=> L-Aspartate 4-semialdehyde + NADPH + H+ (R01775, EC 1.1.1.3). Catalysed by homoserine dehydrogenase: O6P33_04680.
4) L-Homoserine => O-Phospho-L-homoserine. ATP + L-Homoserine <=> ADP + O-Phospho-L-homoserine (R01771, EC 2.7.1.39). Catalysed by phosphoserine / homoserine phosphotransferase: thrH (O6P33_10300).
5) O-Phospho-L-homoserine => L-Threonine. O-Phospho-L-homoserine + H2O <=> L-Threonine + Orthophosphate (R01466, EC 4.2.3.1). Catalysed by threonine synthase: thrC (O6P33_04685).

## Ectoine biosynthesis, aspartate => ectoine (module M00033, complete in this genome)
1) L-Aspartate => 4-Phospho-L-aspartate. Reaction R00480 (O6P33_10555, O6P33_02405), as in step 1 of module M00018.
2) 4-Phospho-L-aspartate => L-Aspartate 4-semialdehyde. Reaction R02291 (asd), as in step 2 of module M00018.
3) L-Aspartate 4-semialdehyde => L-2,4-Diaminobutanoate. L-Glutamate + L-Aspartate 4-semialdehyde <=> 2-Oxoglutarate + L-2,4-Diaminobutanoate (R06977, EC 2.6.1.76). Catalysed by diaminobutyrate-2-oxoglutarate transaminase: ectB (O6P33_02415).
4) L-2,4-Diaminobutanoate => N(gamma)-Acetyldiaminobutyrate. L-2,4-Diaminobutanoate + Acetyl-CoA <=> N(gamma)-Acetyldiaminobutyrate + CoA (R06978, EC 2.3.1.178). Catalysed by L-2,4-diaminobutyric acid acetyltransferase: ectA (O6P33_02420).
5) N(gamma)-Acetyldiaminobutyrate => Ectoine. N(gamma)-Acetyldiaminobutyrate <=> H2O + Ectoine (R06979, EC 4.2.1.108). Catalysed by L-ectoine synthase: O6P33_02410.

## Serine biosynthesis, glycerate-3P => serine (module M00020, complete in this genome)
1) 3-Phospho-D-glycerate <=> 3-Phosphonooxypyruvate. 3-Phospho-D-glycerate + NAD+ <=> 3-Phosphonooxypyruvate + NADH + H+ (R01513, EC 1.1.1.95). Catalysed by D-3-phosphoglycerate dehydrogenase / 2-oxoglutarate reductase: serA (O6P33_02355).
2) 3-Phosphonooxypyruvate <=> O-Phospho-L-serine. O-Phospho-L-serine + 2-Oxoglutarate <=> 3-Phosphonooxypyruvate + L-Glutamate (R04173, EC 2.6.1.52). Catalysed by phosphoserine aminotransferase: serC (O6P33_08670).
3) O-Phospho-L-serine => L-Serine. O-Phospho-L-serine + H2O <=> L-Serine + Orthophosphate (R00582, EC 3.1.3.3). Catalysed by phosphoserine phosphatase: serB (O6P33_12685); phosphoserine / homoserine phosphotransferase: thrH.

## Glycine cleavage system (module M00621, partly present)
1) Glycine + Lipoylprotein => [Protein]-S8-aminomethyldihydrolipoyllysine + CO2. Reaction R03425. No gene is listed for this step.
2) [Protein]-S8-aminomethyldihydrolipoyllysine + Tetrahydrofolate <=> Dihydrolipoylprotein + 5,10-Methylenetetrahydrofolate + Ammonia (R04125, EC 2.1.2.10). Catalysed by glycine cleavage system T protein (aminomethyltransferase): gcvT (O6P33_02275).
3) Dihydrolipoylprotein => Lipoylprotein. Dihydrolipoylprotein + NAD+ <=> Lipoylprotein + NADH + H+ (R03815, EC 1.8.1.4). Catalysed by dihydrolipoyl dehydrogenase: O6P33_09670, lpdA (O6P33_06710).
4) From the substrate of step 2: Glycine + Tetrahydrofolate => Ammonia + 5,10-Methylenetetrahydrofolate. Glycine + Tetrahydrofolate + NAD+ <=> 5,10-Methylenetetrahydrofolate + Ammonia + CO2 + NADH + H+ (R01221, EC 1.4.1.27). Catalysed by dihydrolipoyl dehydrogenase: O6P33_09670, lpdA; glycine cleavage system T protein (aminomethyltransferase): gcvT; glycine cleavage system H protein: gcvH (O6P33_02270).

## Further reactions
  Glycine <=> L-Serine. 5,10-Methylenetetrahydrofolate + Glycine + H2O <=> Tetrahydrofolate + L-Serine (R00945, EC 2.1.2.1). Catalysed by glycine hydroxymethyltransferase: O6P33_11630.
  L-Serine => Pyruvate. L-Serine <=> Pyruvate + Ammonia (R00220, EC 4.3.1.19). Catalysed by threonine dehydratase: ilvA (O6P33_03085).
  L-Threonine => 2-Oxobutanoate. L-Threonine <=> 2-Oxobutanoate + Ammonia (R00996, EC 4.3.1.19). Catalysed by threonine dehydratase: ilvA.
  L-Serine => Phosphatidylserine. CDP-diacylglycerol + L-Serine <=> CMP + Phosphatidylserine (R01800, EC 2.7.8.8). Catalysed by CDP-diacylglycerol---serine O-phosphatidyltransferase: pssA (O6P33_03990).
  L-Serine => L-Tryptophan. L-Serine + Indoleglycerol phosphate <=> L-Tryptophan + D-Glyceraldehyde 3-phosphate + H2O (R02722, EC 4.2.1.20). Catalysed by tryptophan synthase alpha chain: trpA (O6P33_01935); tryptophan synthase beta chain: trpB (O6P33_01940), trpB (O6P33_07545).
  2-Phospho-D-glycerate <=> 3-Phospho-D-glycerate (R01518, EC 5.4.2.12). Catalysed by 2,3-bisphosphoglycerate-independent phosphoglycerate mutase: gpmI (O6P33_01605).

## Modules complete in this genome
  Serine biosynthesis, glycerate-3P => serine (M00020)
  Ectoine biosynthesis, aspartate => ectoine (M00033)
  Threonine biosynthesis, aspartate => homoserine => threonine (M00018)
